Clusters of the STRING functional association network
Organism: Lactobacillus amylovorus

DNA integration, and Transposase IS204/IS1001/IS1096/IS1165, DDE domain: ADZ06214.1, ADZ06215.1, ADZ06867.1, ADZ06868.1, ADZ07206.1, ADZ07215.1, ADZ07216.1, ADZ07627.1, ADZ07823.1, ADZ07949.1, ADZ07950.1, ADZ08191.1
Mixed, incl. Transposase, IS30, conserved site, and Helix-turn-helix domain: ADZ06867.1, ADZ06868.1, ADZ07206.1, ADZ07627.1, ADZ07823.1, ADZ08191.1
Homologous recombination, and Mismatch repair: ADZ06196.1, dnaX, ADZ06568.1, mutS, mutL, ruvA, ruvB, recA, ADZ06883.1, ADZ07008.1, ADZ07111.1, topA, ADZ07159.1, polC, lexA, polA, ADZ07887.1
Transposase IS66, Orf2, and Integral component of membrane: ADZ07952.1, ADZ07953.1, ADZ07954.1, ADZ07955.1, ADZ07957.1, ADZ07958.1
Mismatch repair, and DNA-directed DNA polymerase: ADZ06196.1, mutS, mutL, topA, ADZ07159.1, polA
Mostly uncharacterized, incl. Transposase IS66, Orf2, and Acyltransferase family: ADZ07208.1, ADZ07209.1, ADZ07210.1, ADZ07211.1, ADZ07620.1, ADZ07621.1, ADZ07622.1, ADZ07623.1, ADZ07624.1, ADZ07625.1, ADZ07626.1, ADZ07959.1, ADZ07960.1, ADZ07961.1, ADZ07962.1, ADZ07963.1, ADZ07964.1, ADZ08030.1, ADZ08031.1, ADZ08032.1, ADZ08033.1
Mostly uncharacterized, incl. Acyltransferase family, and HTH-like domain: ADZ07208.1, ADZ07209.1, ADZ07210.1, ADZ07211.1, ADZ07959.1, ADZ07960.1, ADZ07961.1, ADZ07962.1, ADZ07963.1, ADZ07964.1, ADZ08030.1, ADZ08031.1, ADZ08032.1, ADZ08033.1
Mixed, incl. IS66 C-terminal element, and Transposase IS66, C-terminal: ADZ07208.1, ADZ07209.1, ADZ07210.1, ADZ07211.1, ADZ08030.1, ADZ08031.1, ADZ08032.1, ADZ08033.1
Mixed, incl. Acyltransferase family, and HTH-like domain: ADZ07959.1, ADZ07960.1, ADZ07961.1, ADZ07962.1, ADZ07963.1, ADZ07964.1
Transferase activity: ADZ07622.1, ADZ07623.1, ADZ07624.1, ADZ07625.1, ADZ07626.1
DNA polymerase activity: dnaX, ADZ06568.1, ADZ06883.1, ADZ07008.1, ADZ07111.1, ADZ07887.1
DNA topoisomerase, type IIA-like domain superfamily, and DNA replication initiation: dnaA, ADZ06197.1, recF, gyrB, gyrA
Mixed, incl. K Homology domain, type 2, and Aspartyl/glutamyl-tRNA amidotransferase subunit B-like: recO, era, ybeY, ADZ07403.1, ADZ07404.1
Mixed, incl. DNA catabolic process, and Isoprenoid metabolic process: ADZ06542.1, ADZ07593.1, ADZ07594.1, ADZ07595.1, ADZ07596.1, xseB, xseA, nusB, ADZ07601.1, efp
DNA catabolic process, and Host cell: ADZ07594.1, ADZ07595.1, ADZ07596.1, xseB, xseA
Mixed, incl. DHHA1 domain, and UmuC domain: dinB, ADZ06607.1, ADZ06608.1, alaS, ADZ06610.1, ruvX, ADZ06612.1
Mixed, incl. Ribonuclease III domain, and RNA polymerase sigma factor, region 2: radA, cysS, mrnC, rlmB, ADZ06538.1
Ribonucleoside monophosphate metabolic process, and Pyrimidine metabolism: ADZ06226.1, ADZ06382.1, ADZ06395.1, pyrG, ADZ06421.1, xpt, guaA, glyA, adk, ADZ06532.1, ADZ06666.1, ADZ06744.1, pyrR, udk, hpt, ADZ06925.1, ADZ06926.1, tdk, prfA, prmC, ADZ06930.1, upp, thyA, ADZ07062.1, ADZ07245.1, carB, ADZ07356.1, fhs, apt, gmk, folD, carB-2, carA, pyrC, pyrB, pyrR-2, pyrD, pyrF, pyrE, purD, purH, purN, purM, purF, purL, purQ, purS, purC, ADZ07794.1, purK, purE, fhs-2, purB, ADZ07990.1, nrdI, ADZ08138.1, purB-2, purA, guaC, ADZ08195.1
Ribonucleoside monophosphate metabolic process, and One-carbon metabolism: ADZ06382.1, ADZ06421.1, xpt, guaA, glyA, adk, ADZ06744.1, pyrR, udk, hpt, upp, thyA, ADZ07062.1, ADZ07245.1, carB, ADZ07356.1, fhs, apt, gmk, folD, carB-2, carA, pyrC, pyrB, pyrR-2, pyrD, pyrF, pyrE, purD, purH, purN, purM, purF, purL, purQ, purS, purC, purK, purE, fhs-2, purB, ADZ07990.1, purB-2, purA, guaC
Purine nucleoside monophosphate metabolic process, and One-carbon metabolism: ADZ06382.1, ADZ06421.1, xpt, guaA, glyA, adk, hpt, thyA, ADZ07062.1, ADZ07245.1, fhs, apt, gmk, folD, purD, purH, purN, purM, purF, purL, purQ, purS, purC, purK, purE, fhs-2, purB, ADZ07990.1, purB-2, purA, guaC
Purine biosynthesis, and One-carbon metabolism: glyA, thyA, ADZ07062.1, fhs, folD, purD, purH, purN, purM, purF, purL, purQ, purS, purC, purK, purE, fhs-2, purB
De novo IMP biosynthetic process: purD, purH, purN, purM, purF, purL, purQ, purS, purC, purK, purE
Phosphoribosylformylglycinamidine synthase activity, and Formyl transferase: purN, purM, purL, purQ, purS
One-carbon metabolism: glyA, thyA, ADZ07062.1, fhs, folD, fhs-2
GMP metabolic process, and AMP metabolic process: ADZ06382.1, guaA, adk, hpt, ADZ07245.1, apt, gmk, ADZ07990.1, purB-2, purA, guaC
GMP biosynthetic process, and De novo AMP biosynthetic process: ADZ06382.1, guaA, ADZ07245.1, purB-2, purA, guaC
Purine nucleotide salvage, and GDP metabolic process: adk, hpt, apt, gmk, ADZ07990.1
De novo UMP biosynthetic process, and Bifunctional protein PyrR: ADZ06744.1, pyrR, carB, ADZ07356.1, carB-2, carA, pyrC, pyrB, pyrR-2, pyrD, pyrF, pyrE
Carbamoyl-phosphate synthase (glutamine-hydrolyzing) activity: carB, ADZ07356.1, carB-2, carA, pyrB
Mixed, incl. Pyrimidine metabolism, and RF-1 domain: ADZ06226.1, ADZ06395.1, pyrG, ADZ06532.1, ADZ06666.1, ADZ06925.1, ADZ06926.1, tdk, prfA, prmC, ADZ06930.1, nrdI, ADZ08138.1
Pyrimidine metabolism: ADZ06226.1, ADZ06395.1, pyrG, ADZ06532.1, ADZ06666.1, tdk
Mixed, incl. RF-1 domain, and Protein alkylation: ADZ06926.1, prfA, prmC, ADZ06930.1, ADZ08138.1
Microbial metabolism in diverse environments, and Amino sugar and nucleotide sugar metabolism: ADZ06241.1, ADZ06248.1, ADZ06249.1, ADZ06250.1, ADZ06315.1, nagA, gpmA, glmU, prs, ldh-2, gpmA-2, ADZ06540.1, ADZ06541.1, zwf, ADZ06657.1, glmS, ackA, ADZ06667.1, eno, rbsK, rpiA, ADZ06778.1, ADZ06826.1, ADZ06858.1, gap, pgk, tpiA, eutD, glmM, ackA-2, pgi, ADZ06958.1, ADZ07033.1, eno-2, fumC, ADZ07069.1, ldh, pfkA, pyk, ADZ07264.1, ADZ07294.1, ppc, ADZ07309.1, ADZ07607.1, glnA, ADZ07741.1, ADZ07746.1, ADZ07752.1, ADZ07828.1, ADZ07870.1, ADZ07895.1, ADZ08094.1, ADZ08096.1, ADZ08097.1, ackA-3, ADZ08189.1, nagB, ADZ08225.1, ADZ08226.1
Microbial metabolism in diverse environments, and Amino sugar metabolic process: ADZ06241.1, ADZ06315.1, nagA, gpmA, glmU, prs, ldh-2, gpmA-2, ADZ06540.1, ADZ06541.1, zwf, ADZ06657.1, glmS, ackA, ADZ06667.1, eno, rbsK, rpiA, ADZ06778.1, ADZ06826.1, ADZ06858.1, gap, pgk, tpiA, eutD, glmM, ackA-2, pgi, ADZ07033.1, eno-2, ldh, pfkA, pyk, ADZ07294.1, ppc, ADZ07309.1, ADZ07607.1, glnA, ADZ07741.1, ADZ07746.1, ADZ07752.1, ADZ07828.1, ackA-3, ADZ08189.1, nagB, ADZ08225.1, ADZ08226.1
Microbial metabolism in diverse environments: ADZ06241.1, ADZ06315.1, gpmA, prs, ldh-2, gpmA-2, ADZ06540.1, ADZ06541.1, zwf, ADZ06657.1, ackA, ADZ06667.1, eno, rbsK, rpiA, ADZ06778.1, ADZ06826.1, ADZ06858.1, gap, pgk, tpiA, eutD, ackA-2, pgi, ADZ07033.1, eno-2, ldh, pfkA, pyk, ADZ07294.1, ppc, ADZ07309.1, ADZ07607.1, ADZ07746.1, ADZ07752.1, ADZ07828.1, ackA-3, ADZ08189.1, ADZ08225.1, ADZ08226.1
Glycolysis / Gluconeogenesis, and Pentose phosphate pathway: ADZ06241.1, ADZ06315.1, gpmA, prs, ldh-2, gpmA-2, ADZ06540.1, ADZ06541.1, zwf, ADZ06657.1, ADZ06667.1, eno, rbsK, rpiA, ADZ06778.1, ADZ06826.1, ADZ06858.1, gap, pgk, tpiA, pgi, ADZ07033.1, eno-2, ldh, pfkA, pyk, ADZ07294.1, ppc, ADZ07309.1, ADZ07607.1, ADZ07746.1, ADZ07828.1, ADZ08189.1, ADZ08225.1
Glycolysis / Gluconeogenesis, and Zinc-binding dehydrogenase: ADZ06241.1, gpmA, ldh-2, gpmA-2, ADZ06657.1, ADZ06667.1, eno, ADZ06778.1, gap, pgk, tpiA, pgi, ADZ07033.1, eno-2, ldh, pfkA, pyk, ADZ07294.1, ppc, ADZ07309.1, ADZ07607.1, ADZ07746.1, ADZ07828.1, ADZ08189.1
Glycolytic process, and Aldehyde-lyase activity: ADZ06241.1, gpmA, ldh-2, gpmA-2, eno, ADZ06778.1, gap, pgk, tpiA, pgi, eno-2, ldh, pfkA, pyk, ADZ07294.1, ADZ07607.1, ADZ07746.1, ADZ07828.1
Glycolysis, and Aldehyde-lyase activity: gpmA, gpmA-2, eno, ADZ06778.1, gap, pgk, tpiA, pgi, eno-2, pfkA, pyk, ADZ07294.1, ADZ07828.1
Glycolysis, and Aldehyde-lyase activity: gap, pgk, tpiA, pgi, pfkA, pyk, ADZ07828.1
